# Protein translocation

Organism: Brassica oleracea
Source: MapMan bin assignment (PLAZA 5.0)

Protein translocation > chloroplast (98):
BolC1t00335H, BolC1t00511H, BolC1t00669H, BolC1t01740H, BolC1t02755H, BolC1t03947H, BolC2t06127H, BolC2t06766H, BolC2t08101H, BolC2t09418H, BolC2t09685H, BolC2t09949H, BolC2t10585H, BolC2t10997H, BolC2t11835H, BolC3t12605H, BolC3t12791H, BolC3t13252H, BolC3t13364H, BolC3t14229H, BolC3t14446H, BolC3t15580H, BolC3t16120H, BolC3t17222H, BolC3t18421H,
BolC3t18429H, BolC3t19366H, BolC3t19462H, BolC3t19964H, BolC3t20310H, BolC3t20754H, BolC3t21052H, BolC3t21053H, BolC3t21168H, BolC4t22292H, BolC4t27084H, BolC4t27325H, BolC4t28681H, BolC5t28888H, BolC5t29091H, BolC5t29277H, BolC5t31297H, BolC5t33095H, BolC5t33383H, BolC5t33721H, BolC5t33722H, BolC5t33772H, BolC5t35082H, BolC6t35435H, BolC6t35720H,
BolC6t38126H, BolC6t38142H, BolC6t40375H, BolC7t40795H, BolC7t40992H, BolC7t42327H, BolC7t43697H, BolC7t44551H, BolC7t46403H, BolC8t47069H, BolC8t47357H, BolC8t49734H, BolC8t51532H, BolC8t52853H, BolC9t53135H, BolC9t53195H, BolC9t53197H, BolC9t53465H, BolC9t55859H, BolC9t56347H, BolC9t58015H, BolC9t58265H, BolC9t58457H, BolC9t58883H, BolC9t59927H,
BolC9t60034H, BolSC29t60491H, BolSC29t60492H, BolSC29t60518H, BolSC29t60535H, BolSC29t60563H, BolSC29t60617H, BolSC35t60678H, BolSC35t60710H, BolSC37t60781H, BolSC37t60782H, BolSC44t60838H, BolSC45t60892H, BolSC45t60903H, BolSC45t60924H, BolSC46t60973H, BolSC47t61053H, BolSC47t61071H, BolSC47t61072H, BolSC47t61073H, BolSC49t61128H, BolSC49t61211H, BolSC56t61241H

Protein translocation > mitochondrion (68):
BolC2t06072H, BolC9t54609H, BolC7t43173H, BolC7t42286H, BolC3t13101H, BolC3t12687H, BolC5t29012H, BolC5t34363H, BolC3t16730H, BolC4t26621H, BolC7t43180H, BolC8t51892H, BolC7t40497H, BolC5t33176H, BolC1t05439H, BolC3t19664H, BolC8t49439H, BolC2t10496H, BolC8t49644H, BolC5t31329H, BolC3t18752H, BolC3t12937H, BolC1t04372H, BolC9t55525H, BolC9t59634H,
BolC4t22653H, BolC9t54347H, BolC4t24915H, BolC2t06301H, BolC7t40740H, BolC8t49645H, BolC3t14818H, BolC6t35666H, BolC3t14332H, BolC3t15411H, BolC3t19775H, BolC2t11441H, BolC3t18778H, BolC6t39948H, BolC6t38400H, BolC6t37768H, BolC4t24450H, BolC2t12241H, BolC6t36829H, BolC2t09074H, BolC6t39744H, BolC9t60105H, BolC3t14700H, BolC9t59885H, BolC4t26468H,
BolC8t51036H, BolC9t54821H, BolC9t52939H, BolC9t59555H, BolC9t54440H, BolC4t26463H, BolC8t49643H, BolC9t54698H, BolC4t21974H, BolC1t01961H, BolC4t28455H, BolC4t27387H, BolC5t30298H, BolC4t23660H, BolC3t21627H, BolC8t50598H, BolC3t17368H, BolC8t49484H

Protein translocation > endoplasmic reticulum (54):
- BolC3t15327H
- BolC3t17425H
- BolC2t12235H
- BolC3t14608H
- BolC8t49992H
- BolC4t22230H
- BolC3t18839H
- BolC6t40444H
- BolC9t58332H
- BolC3t15260H
- BolC6t39181H
- BolC8t47265H
- BolC7t46263H
- BolC2t08221H
- BolC2t07129H
- BolC9t58187H
- BolC2t12483H
- BolC8t50030H
- BolC2t08468H
- BolC5t32295H
- BolC5t30081H
- BolC5t31536H
- BolC4t28562H
- BolC3t15681H
- BolSC33t60638H
- BolC4t23061H
- BolC8t52905H
- BolC1t01183H
- BolC3t13747H
- BolC7t40789H
- BolC8t47359H
- BolC1t00819H
- BolC6t35384H
- BolC3t18767H
- BolC5t33043H
- BolC4t28645H
- BolC7t45311H
- BolC3t12827H
- BolC6t38947H
- BolC1t01949H
- BolC3t18594H
- BolC1t01461H
- BolC6t38049H
- BolC3t13681H
- BolC1t04284H
- BolC5t31880H
- BolC6t38005H
- BolC4t27830H
- BolC9t59879H
- BolC9t53837H
- BolC6t35487H
- BolC8t48369H
- BolC4t22094H
- BolC7t45877H

Protein translocation > peroxisome (32):
- BolC1t04190H
- BolC1t04568H
- BolC1t05546H
- BolC2t07653H
- BolC3t14019H
- BolC3t15369H
- BolC3t16319H
- BolC3t16350H
- BolC3t16562H
- BolC3t16698H
- BolC3t17231H
- BolC3t17487H
- BolC3t18647H
- BolC3t19816H
- BolC4t22283H
- BolC5t28941H
- BolC5t31517H
- BolC5t32890H
- BolC5t34404H
- BolC5t34630H
- BolC5t34933H
- BolC6t35461H
- BolC6t38042H
- BolC6t38557H
- BolC7t44745H
- BolC8t51391H
- BolC8t52818H
- BolC9t53594H
- BolC9t53798H
- BolC9t57610H
- BolC9t58800H
- BolC9t59597H

Protein translocation > nucleus (115):
BolC6t38157H BolC2t07237H BolC9t57444H BolC3t13432H BolC3t18387H BolC9t59828H BolC2t08411H BolC2t07735H BolC1t02625H BolC7t42296H BolC6t40401H BolC4t23379H BolC4t21795H BolC4t28262H BolC6t37108H BolC8t47092H BolC3t21386H BolC3t14469H BolC9t59878H BolC7t41074H BolC6t37745H BolC8t50885H BolC8t50833H BolC9t55160H BolC5t34545H
BolC5t34029H BolC8t48336H BolC3t14351H BolC9t58847H BolC6t39733H BolC1t05846H BolC8t48896H BolC5t28921H BolC3t16087H BolC4t24894H BolC3t17078H BolC8t52606H BolC2t11791H BolC6t40336H BolC2t08632H BolC5t30028H BolC6t39968H BolC8t49004H BolC6t38106H BolC9t58549H BolC6t36574H BolC5t35038H BolC2t09716H BolC6t37597H BolC5t34809H
BolC4t22385H BolC3t20222H BolC8t51364H BolC9t54684H BolC5t31378H BolC3t21593H BolC7t43085H BolC3t16657H BolC5t29486H BolC5t33645H BolC3t19657H BolC2t06224H BolC9t58501H BolC4t22226H BolC4t27335H BolC4t24933H BolC2t06787H BolC5t29604H BolC6t38107H BolC9t57212H BolC6t39777H BolC3t13591H BolC7t42242H BolC3t15027H BolC2t07236H
BolC7t46282H BolC8t49102H BolC4t27579H BolC3t19647H BolC9t53779H BolC1t05723H BolC9t59592H BolC4t27268H BolC3t17809H BolC5t34547H BolC7t46773H BolC1t02333H BolC8t52091H BolC5t34929H BolC2t06983H BolC7t45290H BolC5t33769H BolC7t46041H BolC5t32536H BolC3t13606H BolC6t35869H BolC2t09060H BolC2t09893H BolC3t19716H BolC4t24360H
BolC3t18678H BolC2t07002H BolC1t05000H BolC7t44588H BolC7t42425H BolC8t52241H BolC9t54210H BolC5t29292H BolC1t05369H BolC1t00559H BolC1t00204H BolC4t28411H BolC3t16701H BolC2t06075H BolC8t48963H

Protein translocation > plasmodesmata intercellular trafficking (2):
BolC9t59630H, BolC5t34557H

Identifier: 23
Child terms with annotated genes: Protein translocation > chloroplast (98); Protein translocation > mitochondrion (68); Protein translocation > endoplasmic reticulum (54); Protein translocation > peroxisome (32); Protein translocation > nucleus (115); Protein translocation > plasmodesmata intercellular trafficking (2)
